Chromatin organisation > nucleosome remodeling
Oryza sativa Kitaake, MapMan bin assignment (PLAZA 5.0)

Identifier: 12.4
Parent bin: Chromatin organisation
Child terms with annotated genes: Chromatin organisation > nucleosome remodeling > SWI/SNF chromatin remodeling complexes (34); Chromatin organisation > nucleosome remodeling > ISWI chromatin remodeling complexes (22); Chromatin organisation > nucleosome remodeling > INO80 chromatin remodeling complex (6); Chromatin organisation > nucleosome remodeling > SWR1 chromatin remodeling complex (10); Chromatin organisation > nucleosome remodeling > ALC1 chromatin remodeling complex (1); Chromatin organisation > nucleosome remodeling > ETL1 chromatin remodeling complex (1); Chromatin organisation > nucleosome remodeling > CHD chromatin remodeling activities (3); Chromatin organisation > nucleosome remodeling > other chromatin remodeling activities (18)

Chromatin organisation > nucleosome remodeling > SWI/SNF chromatin remodeling complexes (34):
- OsKitaake01g054700
- OsKitaake01g237600
- OsKitaake01g237700
- OsKitaake02g010800
- OsKitaake02g073400
- OsKitaake02g315500
- OsKitaake02g380400
- OsKitaake03g026300
- OsKitaake03g087300
- OsKitaake03g319100
- OsKitaake03g327700
- OsKitaake03g344300
- OsKitaake03g363400
- OsKitaake03g423800
- OsKitaake04g004900
- OsKitaake04g102800
- OsKitaake04g108100
- OsKitaake04g108400
- OsKitaake04g108900
- OsKitaake04g109000
- OsKitaake04g171200
- OsKitaake04g193400
- OsKitaake05g032500
- OsKitaake06g103700
- OsKitaake07g158300
- OsKitaake07g225500
- OsKitaake08g119800
- OsKitaake09g035900
- OsKitaake09g189100
- OsKitaake10g053300
- OsKitaake10g190200
- OsKitaake11g056900
- OsKitaake12g054500
- OsKitaake12g123500

Chromatin organisation > nucleosome remodeling > ISWI chromatin remodeling complexes (22):
OsKitaake01g274800 OsKitaake09g181500 OsKitaake08g173400 OsKitaake08g173800 OsKitaake08g173500 OsKitaake05g037700 OsKitaake02g207700 OsKitaake01g168300 OsKitaake07g061100 OsKitaake11g032000 OsKitaake11g128600 OsKitaake05g104700 OsKitaake08g130100 OsKitaake03g379300 OsKitaake02g141100 OsKitaake09g156300 OsKitaake05g262600 OsKitaake08g223300 OsKitaake04g138800 OsKitaake09g110800 OsKitaake01g057700 OsKitaake07g260800

Chromatin organisation > nucleosome remodeling > INO80 chromatin remodeling complex (6):
OsKitaake01g030900, OsKitaake03g178500, OsKitaake03g386800, OsKitaake04g059900, OsKitaake04g301200, OsKitaake12g176800

Chromatin organisation > nucleosome remodeling > SWR1 chromatin remodeling complex (10):
OsKitaake08g059600, OsKitaake06g061000, OsKitaake02g292800, OsKitaake01g392400, OsKitaake07g051700, OsKitaake05g244200, OsKitaake06g025400, OsKitaake03g190300, OsKitaake08g024300, OsKitaake02g072000

Chromatin organisation > nucleosome remodeling > ALC1 chromatin remodeling complex (1):
OsKitaake03g002000

Chromatin organisation > nucleosome remodeling > ETL1 chromatin remodeling complex (1):
OsKitaake04g228000

Chromatin organisation > nucleosome remodeling > CHD chromatin remodeling activities (3):
OsKitaake06g058200, OsKitaake07g150500, OsKitaake07g259700

Chromatin organisation > nucleosome remodeling > other chromatin remodeling activities (18):
OsKitaake01g002300, OsKitaake01g347800, OsKitaake01g474400, OsKitaake02g048900, OsKitaake02g192100, OsKitaake02g343500, OsKitaake04g029700, OsKitaake04g272800, OsKitaake04g321900, OsKitaake04g322000, OsKitaake05g086900, OsKitaake07g158200, OsKitaake07g217100, OsKitaake07g243300, OsKitaake07g248200, OsKitaake07g274900, OsKitaake08g054400, OsKitaake10g120000
